One subsystem of EMBL GEMs Streptomyces coelicolor A3 2, a genome-scale metabolic model of Streptomyces coelicolor A3 2: 128 reactions and 130 genes.
The model file names no subsystems; reactions are grouped by the subsystem or pathway that their identifiers have in BiGG, VMH, KEGG or MetaCyc, so a group may be only a fragment of its pathway.

1. Acyl-carrier protein synthase, EC 2.7.8.7
   Apoprotein + CoA -> Acyl carrier protein + H+ + Adenosine 3',5'-bisphosphate  (cytosol)
   Genes: NP_628902.1

2. 4-amino-4-deoxychorismate synthase, EC 2.6.1.85
   Chorismate + L-Glutamine -> 4-amino-4-deoxychorismate + L-Glutamate  (cytosol)
   Genes: NP_625825.1 and NP_628039.1

3. 4-aminobenzoate synthase, EC 4.1.3.38
   4-amino-4-deoxychorismate -> 4-Aminobenzoate + H+ + Pyruvate  (cytosol)
   Genes: NP_625436.1

4. Dihydropteroate synthase, EC 2.5.1.15
   4-Aminobenzoate + 6-hydroxymethyl-dihydropterin pyrophosphate -> Dihydropteroate + Diphosphate  (cytosol)
   Genes: NP_627604.1 or NP_629289.1

5. Dihydrofolate synthase, EC 6.3.2.17
   ATP + Dihydropteroate + L-Glutamate -> ADP + 7,8-Dihydrofolate + H+ + Phosphate  (cytosol)
   Genes: NP_626851.1

6. Dihydrofolate reductase, EC 1.5.1.3
   7,8-Dihydrofolate + H+ + NADPH <-> NADP+ + 5,6,7,8-Tetrahydrofolate  (cytosol)

7. 1-deoxy-D-xylulose 5-phosphate synthase, EC 2.2.1.7
   Glyceraldehyde 3-phosphate + H+ + Pyruvate -> CO2 + 1-deoxy-D-xylulose 5-phosphate  (cytosol)
   Genes: NP_733683.1

8. 1-deoxy-D-xylulose reductoisomerase, EC 1.1.1.267
   1-deoxy-D-xylulose 5-phosphate + H+ + NADPH -> 2-C-methyl-D-erythritol 4-phosphate + NADP+  (cytosol)
   Genes: NP_629822.1

9. 2-C-methyl-D-erythritol 4-phosphate cytidylyltransferase, EC 2.7.7.60
   2-C-methyl-D-erythritol 4-phosphate + CTP + H+ -> 4-(cytidine 5'-diphospho)-2-C-methyl-D-erythritol + Diphosphate  (cytosol)
   Genes: NP_628407.1

10. 4-(cytidine 5'-diphospho)-2-C-methyl-D-erythritol kinase, EC 2.7.1.148
   4-(cytidine 5'-diphospho)-2-C-methyl-D-erythritol + ATP -> 2-phospho-4-(cytidine 5'-diphospho)-2-C-methyl-D-erythritol + ADP + H+  (cytosol)
   Genes: NP_627365.1

11. 2-C-methyl-D-erythritol 2,4-cyclodiphosphate synthase, EC 4.6.1.12
   2-phospho-4-(cytidine 5'-diphospho)-2-C-methyl-D-erythritol -> 2-C-methyl-D-erythritol 2,4-cyclodiphosphate + CMP  (cytosol)
   Genes: NP_628408.1

12. 2C-methyl-D-erythritol 2,4 cyclodiphosphate dehydratase
   2-C-methyl-D-erythritol 2,4-cyclodiphosphate + NADH -> 1-hydroxy-2-methyl-2-(E)-butenyl 4-diphosphate + H2O + NAD+  (cytosol)
   Genes: NP_629824.1

13. 1-hydroxy-2-methyl-2-(E)-butenyl 4-diphosphate reductase (dmpp), EC 1.17.1.2
   H+ + 1-hydroxy-2-methyl-2-(E)-butenyl 4-diphosphate + NADH -> Dimethylallyl diphosphate + H2O + NAD+  (cytosol)
   Genes: NP_626259.1 or NP_733653.1

14. Dimethylallyltranstransferase, EC 2.5.1.1
   Dimethylallyl diphosphate + Isopentenyl diphosphate -> Geranyl diphosphate + Diphosphate  (cytosol)
   Genes: NP_624881.1 or NP_628745.1 or NP_630835.1

15. Geranyltranstransferase, EC 2.5.1.10
   Geranyl diphosphate + Isopentenyl diphosphate -> Farnesyl diphosphate + Diphosphate  (cytosol)
   Genes: NP_624881.1 or NP_628046.1 or NP_628745.1 or NP_630832.1

16. Octaprenyl pyrophosphate synthase, EC 2.5.1.90
   Farnesyl diphosphate + 5 Isopentenyl diphosphate -> All-trans-Octaprenyl diphosphate + 5 Diphosphate  (cytosol)
   Genes: NP_624878.1

17. 1,4-dihydroxy-2-naphthoate octaprenyltransferase, EC 2.5.1.74
   1,4-Dihydroxy-2-naphthoate + H+ + All-trans-Octaprenyl diphosphate -> 2-Demethylmenaquinol 8 + CO2 + Diphosphate  (cytosol)
   Genes: NP_628656.1 and NP_628657.1

18. S-adenosylmethione:2-demthylmenaquinole methyltransferase (menaquinone 8), EC 2.1.1.163
   2-Demethylmenaquinol 8 + S-Adenosyl-L-methionine -> S-Adenosyl-L-homocysteine + H+ + Menaquinol 8  (cytosol)
   Genes: NP_626236.1 or NP_627656.1

19. Hydroxybenzoate octaprenyltransferase, EC 2.5.1.39
   4-Hydroxybenzoate + All-trans-Octaprenyl diphosphate -> 3-Octaprenyl-4-hydroxybenzoate + Diphosphate  (cytosol)

20. Octaprenyl-hydroxybenzoate decarboxylase, EC 4.1.1.98
   3-Octaprenyl-4-hydroxybenzoate + H+ -> 2-Octaprenylphenol + CO2  (cytosol)
   Genes: NP_628655.1 or NP_628657.1

21. 2-Octaprenylphenol hydroxylase
   2-Octaprenylphenol + 0.5 O2 -> 2-Octaprenyl-6-hydroxyphenol  (cytosol)
   Genes: NP_625565.1

22. Isopentenyl-diphosphate D-isomerase, EC 5.3.3.2
   Isopentenyl diphosphate <-> Dimethylallyl diphosphate  (cytosol)
   Genes: NP_625960.1 or NP_630823.1

23. 1-hydroxy-2-methyl-2-(E)-butenyl 4-diphosphate reductase (ipdp), EC 1.17.1.2
   H+ + 1-hydroxy-2-methyl-2-(E)-butenyl 4-diphosphate + NADH -> H2O + Isopentenyl diphosphate + NAD+  (cytosol)
   Genes: NP_626259.1 or NP_733653.1

24. Pyridoxine 5'-phosphate synthase
   1-deoxy-D-xylulose 5-phosphate + NAD+ + O-Phospho-4-hydroxy-L-threonine -> CO2 + H+ + 2 H2O + NADH + Pyridoxine 5'-phosphate + Phosphate  (cytosol)

25. Pyridoxine 5'-phosphate oxidase, EC 1.4.3.5
   O2 + Pyridoxine 5'-phosphate -> Hydrogen peroxide + Pyridoxal 5'-phosphate  (cytosol)
   Genes: NP_628556.1 or NP_628586.1

26. D-alanine transaminase
   D-Alanine + Pyridoxal 5'-phosphate -> Pyridoxamine 5'-phosphate + Pyruvate  (cytosol)
   Genes: NP_627592.1 or NP_628992.1

27. Hypothetical enyme, EC 3.1.3.74
   H2O + Pyridoxamine 5'-phosphate -> Phosphate + Pyridoxamine  (cytosol)
   Genes: NP_627072.1

28. Pyridoxamine 5'-phosphate oxidase, EC 1.4.3.5
   H2O + O2 + Pyridoxamine 5'-phosphate -> Hydrogen peroxide + Ammonium + Pyridoxal 5'-phosphate  (cytosol)
   Genes: NP_628556.1

29. Alanine transaminase
   L-Alanine + Pyridoxal 5'-phosphate -> Pyridoxamine 5'-phosphate + Pyruvate  (cytosol)
   Genes: NP_627592.1 or NP_628992.1

30. Pyridoxal 5-phosphate phosphatase, EC 3.1.3.74
   H2O + Pyridoxal 5'-phosphate -> Phosphate + Pyridoxal  (cytosol)
   Genes: NP_627072.1 or NP_628144.1 or NP_628743.1

31. Pyridoxal kinase, EC 2.7.1.35
   ATP + Pyridoxal -> ADP + H+ + Pyridoxal 5'-phosphate  (cytosol)

32. Pyridoxine 5-phosphate phosphatase, EC 3.1.3.74
   H2O + Pyridoxine 5'-phosphate -> Phosphate + Pyridoxine  (cytosol)
   Genes: NP_627072.1 or NP_628743.1

33. Thiazole phosphate synthesis
   ATP + L-Cysteine + 1-deoxy-D-xylulose 5-phosphate + L-Tyrosine -> 4-Methyl-5-(2-phosphoethyl)-thiazole + L-Alanine + AMP + CO2 + H+ + H2O + Diphosphate + 4-Hydroxy-benzyl alcohol  (cytosol)
   Genes: NP_626366.1 or NP_733558.1

34. Thiamine-phosphate diphosphorylase, EC 2.5.1.3
   2-Methyl-4-amino-5-hydroxymethylpyrimidine diphosphate + 4-Methyl-5-(2-phosphoethyl)-thiazole + H+ -> Diphosphate + Thiamin monophosphate  (cytosol)
   Genes: NP_626363.1 or NP_629698.1

35. Thiamine-phosphate kinase, EC 2.7.4.16
   ATP + Thiamin monophosphate -> ADP + Thiamine diphosphate  (cytosol)
   Genes: NP_629697.1

36. Acidphosphatase, EC 3.1.3.2
   2 H2O + Thiamine diphosphate -> H+ + 2 Phosphate + Thiamin  (cytosol)
   Genes: NP_627222.1

37. Thiamine kinase, EC 2.7.1.89
   ATP + Thiamin -> ADP + H+ + Thiamin monophosphate  (cytosol)

38. Gamma-glutamylcysteine synthetase, EC 6.3.2.2
   ATP + L-Cysteine + L-Glutamate -> ADP + Gamma-L-Glutamyl-L-cysteine + H+ + Phosphate  (cytosol)
   Genes: NP_625209.1

39. Glutathione synthetase, EC 6.3.2.3
   ATP + Gamma-L-Glutamyl-L-cysteine + Glycine -> ADP + Reduced glutathione + H+ + Phosphate  (cytosol)

40. Formaldehyde glutathione ligase (spontaneous), EC 4.4.1.22
   Formaldehyde + Reduced glutathione <-> Hydroxymethylglutathione  (cytosol)
   Genes: none (spontaneous)

41. Formaldehyde dehydrogenase, EC 1.1.1, 1.1.1.284
   Hydroxymethylglutathione + NAD+ <-> S-Formylglutathione + H+ + NADH  (cytosol)
   Genes: NP_625979.1

42. S-Formylglutathione hydralase, EC 3.1.2.12
   S-Formylglutathione + H2O -> Formate + Reduced glutathione + H+  (cytosol)
   Genes: NP_630686.1

43. Glutathione oxidoreductase, EC 1.8.1.7
   Oxidized glutathione + H+ + NADPH <-> 2 Reduced glutathione + NADP+  (cytosol)

44. Glutamyl-tRNA synthetase, EC 6.1.1.24
   ATP + L-Glutamate + TRNA (Glu) -> AMP + L-Glutamyl-tRNA(Glu) + Diphosphate  (cytosol)

45. Glutamyl-tRNA reductase, EC 1.2.1.70
   L-Glutamyl-tRNA(Glu) + H+ + NADPH -> L-Glutamate 1-semialdehyde + NADP+ + TRNA (Glu)  (cytosol)
   Genes: NP_627529.1

46. Glutamate-1-semialdehyde aminotransferase, EC 5.4.3.8
   L-Glutamate 1-semialdehyde <-> 5-Amino-4-oxopentanoate  (cytosol)
   Genes: NP_624723.1 or NP_628635.1

47. Porphobilinogen synthase, EC 4.2.1.24
   2 5-Amino-4-oxopentanoate -> H+ + 2 H2O + Porphobilinogen  (cytosol)
   Genes: NP_627521.1

48. Hydroxymethylbilane synthase, EC 4.3.1.8
   H2O + 4 Porphobilinogen -> Hydroxymethylbilane + 4 Ammonium  (cytosol)
   Genes: NP_627528.1 or NP_631397.1

49. Uroporphyrinogen-III synthase, EC 4.2.1.75
   Hydroxymethylbilane -> H2O + Uroporphyrinogen III  (cytosol)
   Genes: NP_627182.1 or NP_627527.1

50. Uroporphyrinogen methyltransferase, EC 2.1.1.107
   2 S-Adenosyl-L-methionine + Uroporphyrinogen III -> 2 S-Adenosyl-L-homocysteine + Dihydrosirohydrochlorin + H+  (cytosol)
   Genes: NP_625831.1 or NP_627182.1

51. Sirohydrochlorin dehydrogenase (NAD), EC 1.3.1.76
   Dihydrosirohydrochlorin + NAD+ -> H+ + NADH + Sirohydrochlorin  (cytosol)
   Genes: NP_625831.1

52. Sirohydrochlorin ferrochelatase, EC 4.99.1.4
   Fe2+ + Sirohydrochlorin -> 3 H+ + Siroheme  (cytosol)
   Genes: NP_625831.1

53. SHCHD3
   Dihydrosirohydrochlorin + NAD+ -> H+ + NADH + Sirohydrochlorin 2  (cytosol)
   Genes: NP_625831.1

54. Uroporphyrinogen decarboxylase (uroporphyrinogen III), EC 4.1.1.37
   4 H+ + Uroporphyrinogen III -> 4 CO2 + Coproporphyrinogen III  (cytosol)
   Genes: NP_630142.1

55. Coproporphyrinogen oxidase (O2 required), EC 1.3.3.3
   Coproporphyrinogen III + 2 H+ + O2 -> 2 CO2 + 2 H2O + Protoporphyrinogen IX  (cytosol)
   Genes: NP_626797.1

56. Protoporphyrinogen oxidase (aerobic), EC 1.3.3.4
   1.5 O2 + Protoporphyrinogen IX -> 3 H2O + Protoporphyrin  (cytosol)
   Genes: NP_624527.1 or NP_629500.1 or NP_733684.1

57. Ferrochelatase, EC 4.99.1.1
   Fe2+ + Protoporphyrin -> 2 H+ + Protoheme  (cytosol)
   Genes: NP_629982.1

58. O-Phospho-4-hydroxy-L-threonine:2-oxoglutarate aminotransferase, EC 2.6.1.52
   L-Glutamate + 2-Oxo-3-hydroxy-4-phosphobutanoate <-> 2-Oxoglutarate + O-Phospho-4-hydroxy-L-threonine  (cytosol)
   Genes: NP_628536.1

59. 4-Hydroxy-L-threonine synthase, EC 4.2.3.1
   H2O + O-Phospho-4-hydroxy-L-threonine -> 4-Hydroxy-L-threonine + Phosphate  (cytosol)
   Genes: NP_629495.1

60. 4-Hydroxy-L-threonine kinase, EC 2.7.1
   4-Hydroxy-L-threonine + ATP -> ADP + H+ + O-Phospho-4-hydroxy-L-threonine  (cytosol)

61. S-adenosylmethione:2-demethylmenaquinone methyltransferase
   2-Demethylmenaquinone 8 + S-Adenosyl-L-methionine -> S-Adenosyl-L-homocysteine + H+ + Menaquinone 8  (cytosol)
   Genes: NP_625110.1 or NP_626236.1 or NP_627656.1

62. 4-amino-2-methyl-5-phosphomethylpyrimidine synthetase
   5-amino-1-(5-phospho-D-ribosyl)imidazole + H2O -> 4-Amino-2-methyl-5-phosphomethylpyrimidine + 2 Formate + 4 H+  (cytosol)
   Genes: NP_628113.1

63. Phosphomethylpyrimidine kinase, EC 2.7.4.7
   4-Amino-2-methyl-5-phosphomethylpyrimidine + ATP -> 2-Methyl-4-amino-5-hydroxymethylpyrimidine diphosphate + ADP  (cytosol)
   Genes: NP_629698.1

64. 4-amino-2-methyl-5-phosphomethylpyrimidine synthetase
   5-amino-1-(5-phospho-D-ribosyl)imidazole + H2O + NAD+ -> 4-Amino-2-methyl-5-phosphomethylpyrimidine + 2 Formate + 3 H+ + NADH  (cytosol)
   Genes: NP_628113.1

65. Aspartate 1-decarboxylase, EC 4.1.1.15
   L-Aspartate + H+ -> Beta-Alanine + CO2  (cytosol)
   Genes: NP_625274.1 or NP_627012.1

66. Pantothenate synthase, EC 6.3.2.1
   Beta-Alanine + ATP + (R)-Pantoate -> AMP + H+ + (R)-Pantothenate + Diphosphate  (cytosol)
   Genes: NP_626032.1 or NP_733602.1

67. Pantothenate kinase, EC 2.7.1.33
   ATP + (R)-Pantothenate -> D-4'-Phosphopantothenate + ADP + H+  (cytosol)
   Genes: NP_627588.1 or NP_628896.1

68. Phosphopantothenate-cysteine ligase, EC 6.3.2.5
   D-4'-Phosphopantothenate + CTP + L-Cysteine -> N-((R)-4-Phosphopantothenoyl)-L-cysteine + CMP + H+ + Diphosphate  (cytosol)
   Genes: NP_625072.1 or NP_733535.1

69. Phosphopantothenoylcysteine decarboxylase, EC 4.1.1.36
   N-((R)-4-Phosphopantothenoyl)-L-cysteine + H+ -> CO2 + Pantetheine 4'-phosphate  (cytosol)
   Genes: NP_625072.1 or NP_733535.1

70. Pantetheine-phosphate adenylyltransferase, EC 2.7.7.3
   ATP + H+ + Pantetheine 4'-phosphate -> Dephospho-CoA + Diphosphate  (cytosol)
   Genes: NP_629703.1

71. Dephospho-CoA kinase, EC 2.7.1.24
   ATP + Dephospho-CoA -> ADP + CoA + H+  (cytosol)
   Genes: NP_626257.1

72. L-aspartate oxidase, EC 1.5.99
   L-Aspartate + Fumarate -> H+ + Iminoaspartate + Succinate  (cytosol)
   Genes: NP_627590.1

73. Quinolinate synthase, EC 2.5.1.72
   Dihydroxyacetone phosphate + Iminoaspartate -> 2 H2O + Phosphate + Quinolinate  (cytosol)
   Genes: NP_733560.1

74. Nicotinate-nucleotide diphosphorylase (carboxylating), EC 2.4.2.19
   2 H+ + 5-Phospho-alpha-D-ribose 1-diphosphate + Quinolinate -> CO2 + Nicotinate D-ribonucleotide + Diphosphate  (cytosol)
   Genes: NP_627589.1

75. Biotin synthase, EC 2.8.1.6
   Dethiobiotin + 2 Sulfur <-> Biotin + Hydrogen sulfide  (cytosol)
   Genes: NP_625532.1

76. Cobinamide adenyltransferase, EC 2.5.1.17
   ATP + Cobinamide + H+ <-> Adenosyl cobinamide + Inorganic triphosphate  (cytosol)
   Genes: NP_626119.1

77. Cob(I)alamin adenosyltransferase, EC 2.5.1.17
   ATP + Cob(I)alamin + H+ <-> Adenosylcobalamin + Inorganic triphosphate  (cytosol)
   Genes: NP_626119.1

78. Cobinamide adenyltransferase
   ATP + Cobinamide + H2O -> Adenosyl cobinamide + Phosphate + Diphosphate  (cytosol)

79. Cob(I)alamin adenosyltransferase, EC 2.5.1.17
   ATP + Cob(I)alamin + H2O -> Adenosylcobalamin + Phosphate + Diphosphate  (cytosol)

80. 3,4-Dihydroxy-2-butanone-4-phosphate synthase, EC 4.1.99.12
   D-Ribulose 5-phosphate -> 3,4-dihydroxy-2-butanone 4-phosphate + Formate + H+  (cytosol)
   Genes: NP_626921.1 or NP_630730.1

81. Riboflavin synthase, EC 2.5.1.78
   4-(1-D-Ribitylamino)-5-aminouracil + 3,4-dihydroxy-2-butanone 4-phosphate -> 6,7-Dimethyl-8-(1-D-ribityl)lumazine + 2 H2O + Phosphate  (cytosol)
   Genes: NP_625721.1 and NP_625724.1

82. Riboflavin synthase, EC 2.5.1.9
   2 6,7-Dimethyl-8-(1-D-ribityl)lumazine -> 4-(1-D-Ribitylamino)-5-aminouracil + Riboflavin  (cytosol)
   Genes: NP_625721.1 and NP_625724.1

83. Riboflavin kinase, EC 2.7.1.26
   ATP + Riboflavin -> ADP + FMN + H+  (cytosol)
   Genes: NP_625931.1 or NP_629838.1

84. FMN adenylyltransferase, EC 2.7.7.2
   ATP + FMN + H+ -> FAD + Diphosphate  (cytosol)
   Genes: NP_629838.1

85. FMN reductase, EC 1.5.1.42
   FMN + H+ + NADH -> Reduced FMN + NAD+  (cytosol)
   Genes: NP_627506.1 or NP_630351.1 or NP_631629.1

86. FMN reductase, EC 1.5.1.39
   FMN + H+ + NADPH -> Reduced FMN + NADP+  (cytosol)
   Genes: NP_627506.1 or NP_630351.1

87. Erythrose 4-phosphate dehydrogenase, EC 1.2.1.72
   D-Erythrose 4-phosphate + H2O + NAD+ <-> 4-Phospho-D-erythronate + 2 H+ + NADH  (cytosol)
   Genes: NP_631556.1

88. Erythronate 4-phosphate (4per) dehydrogenase, EC 1.1.1.290
   4-Phospho-D-erythronate + NAD+ <-> H+ + NADH + 2-Oxo-3-hydroxy-4-phosphobutanoate  (cytosol)
   Genes: NP_624671.1

89. FAD reductase, EC 1.5.1.45
   FAD + H+ + NADH -> FADH2 + NAD+  (cytosol)
   Genes: NP_625569.1

90. GDP diphosphokinase, EC 2.7.6.5
   ATP + GDP -> AMP + H+ + Guanosine 3',5'-bis(diphosphate)  (cytosol)

91. Guanosine-3',5'-bis(diphosphate) 3'-diphosphatase, EC 3.1.7.2
   H2O + Guanosine 3',5'-bis(diphosphate) -> GDP + Diphosphate  (cytosol)
   Genes: NP_627318.1

92. Glutathione hydralase (periplasmic), EC 3.4.19, 3.4.19.13
   Reduced glutathione + H2O -> Cys-Gly + L-Glutamate  (periplasm)
   Genes: NP_630494.1

93. GTP cyclohydrolase I, EC 3.5.4.16
   GTP + H2O -> 2-Amino-4-hydroxy-6-(erythro-1,2,3-trihydroxypropyl)dihydropteridine triphosphate + Formate + H+  (cytosol)
   Genes: NP_627609.1

94. Dihydroneopterin triphosphate pyrophosphatase, EC 3.6.1.67
   2-Amino-4-hydroxy-6-(erythro-1,2,3-trihydroxypropyl)dihydropteridine triphosphate + H2O -> Dihydroneopterin monophosphate + H+ + Diphosphate  (cytosol)
   Genes: NP_625309.1 or NP_625369.1 or NP_628739.1 or NP_629252.1

95. Dihydroneopterin monophosphate dephosphorylase, EC 3.6.1.-
   Dihydroneopterin monophosphate + H2O -> Dihydroneopterin + Phosphate  (cytosol)
   Genes: NP_627774.1 or NP_628739.1 or NP_631603.1

96. Dihydroneopterin aldolase reversible, EC 4.1.2.25
   Dihydroneopterin <-> 6-hydroxymethyl dihydropterin + Glycolaldehyde  (cytosol)
   Genes: NP_627606.1

97. 6-hydroxymethyl-dihydropterin pyrophosphokinase, EC 2.7.6.3
   6-hydroxymethyl dihydropterin + ATP -> 6-hydroxymethyl-dihydropterin pyrophosphate + AMP + H+  (cytosol)
   Genes: NP_627607.1

98. GTP cyclohydrolase II (25drapp), EC 3.5.4.25
   GTP + 3 H2O -> 2,5-Diamino-6-(ribosylamino)-4-(3H)-pyrimidinone 5'-phosphate + Formate + 2 H+ + Diphosphate  (cytosol)
   Genes: NP_626921.1

99. Diaminohydroxyphosphoribosylaminopryrimidine deaminase (25drapp), EC 3.5.4.26
   2,5-Diamino-6-(ribosylamino)-4-(3H)-pyrimidinone 5'-phosphate + H+ + H2O -> 5-Amino-6-(5'-phosphoribosylamino)uracil + Ammonium  (cytosol)
   Genes: NP_626922.1

100. 5-amino-6-(5-phosphoribosylamino)uracil reductase, EC 1.1.1.193
   5-Amino-6-(5'-phosphoribosylamino)uracil + H+ + NADPH -> 5-Amino-6-(5'-phosphoribitylamino)uracil + NADP+  (cytosol)
   Genes: NP_626922.1 or NP_630167.1

101. Pyrimidine phosphatase, EC 3.1.3.-
   5-Amino-6-(5'-phosphoribitylamino)uracil + H2O -> 4-(1-D-Ribitylamino)-5-aminouracil + Phosphate  (cytosol)

102. GTP diphosphokinase, EC 2.7.6.5
   ATP + GTP -> AMP + Guanosine 3'-diphosphate 5'-triphosphate + H+  (cytosol)
   Genes: NP_625792.1

103. Guanosine 3'-diphosphate 5'-triphosphate 3'-diphosphatase, EC 3.1.7.2
   Guanosine 3'-diphosphate 5'-triphosphate + H2O -> GTP + Diphosphate  (cytosol)
   Genes: NP_627318.1

104. Hydroxymethylpyrimidine kinase (ATP), EC 2.7.1.49
   4-Amino-5-hydroxymethyl-2-methylpyrimidine + ATP -> 4-Amino-2-methyl-5-phosphomethylpyrimidine + ADP + H+  (cytosol)
   Genes: NP_629698.1

105. Isochorismate synthase, EC 5.4.4.2
   Chorismate <-> Isochorismate  (cytosol)

106. Isochorismatase, EC 3.3.2.1
   H2O + Isochorismate -> 2,3-Dihydro-2,3-dihydroxybenzoate + Pyruvate  (cytosol)
   Genes: NP_628630.1

107. 2,3-dihydro-2,3-dihydroxybenzoate dehydrogenase, EC 1.3.1.28
   2,3-Dihydro-2,3-dihydroxybenzoate + NAD+ <-> 2,3-Dihydroxybenzoate + H+ + NADH  (cytosol)
   Genes: NP_624995.1 or NP_628138.1 or NP_629627.1 or NP_631846.1

108. 2,3-dihydroxybenzoate adenylate synthase, EC 2.7.7.58
   2,3-Dihydroxybenzoate + ATP + H+ -> (2,3-Dihydroxybenzoyl)adenylate + Diphosphate  (cytosol)
   Genes: NP_631720.1

109. Enterochelin synthase
   3 (2,3-Dihydroxybenzoyl)adenylate + 3 L-seryl-AMP -> 6 AMP + Enterochelin + 9 H+  (cytosol)
   Genes: NP_627036.1

110. Lipoyl(octanoyl) transferase
   H+ + Octanoyl-ACP (n-C8:0ACP) -> Acyl carrier protein + Octanoate (protein bound)  (cytosol)
   Genes: NP_733562.1

111. Lipoate synthase
   [4Fe-4S] iron-sulfur cluster + 2 S-Adenosyl-L-methionine + H+ + NAD+ + Octanoate (protein bound) -> [2Fe-2S] iron-sulfur cluster + 2 5'-Deoxyadenosine + 2 Fe2+ + Lipoate (protein bound) + 2 L-Methionine + NADH  (cytosol)
   Genes: NP_626446.1

112. Biotin synthase
   [2Fe-2S] iron-sulfur cluster + S-Adenosyl-L-methionine + Dethiobiotin -> [2Fe-1S] desulfurated iron-sulfur cluster + Biotin + 5'-Deoxyadenosine + H+ + L-Methionine  (cytosol)

113. ISC [2Fe-2S] regeneration
   [2Fe-1S] desulfurated iron-sulfur cluster + IscS with bound sulfur + IscU scaffold protein -> 4 H+ + IscS sulfur acceptor protein + IscU with bound [2Fe-2S] cluster  (cytosol)
   Genes: NP_626185.1 and NP_626413.1

114. ISC Cysteine desulfuration
   L-Cysteine + IscS sulfur acceptor protein -> L-Alanine + IscS with bound sulfur  (cytosol)
   Genes: NP_626413.1 or NP_629622.1

115. ISC [2Fe-2S] Synthesis II
   FADH2 + 2 Fe2+ + 2 IscS with bound sulfur + IscU with bound [2Fe-2S] cluster -> FAD + 6 H+ + 2 IscS sulfur acceptor protein + IscU with two bound [2Fe-2S] clusters  (cytosol)

116. ISC [4Fe-4S] Reduction
   FADH2 + 2 H+ + IscU with two bound [2Fe-2S] clusters -> FAD + IscU with bound [4Fe-4S] cluster  (cytosol)
   Genes: NP_626185.1

117. ISC [4Fe-4S] Transfer
   4 H+ + IscU with bound [4Fe-4S] cluster -> [4Fe-4S] iron-sulfur cluster + IscU scaffold protein  (cytosol)

118. ISC [2Fe-2S] Transfer
   4 H+ + IscU with bound [2Fe-2S] cluster -> [2Fe-2S] iron-sulfur cluster + IscU scaffold protein  (cytosol)

119. 5'-deoxyadenosine nuclosidase
   5'-Deoxyadenosine + H2O -> 5'-deoxyribose + Adenine  (cytosol)

120. 3-methyl-2-oxobutanoate hydroxymethyltransferase, EC 2.1.2.11
   3-Methyl-2-oxobutanoate + H2O + 5,10-Methylenetetrahydrofolate -> 2-Dehydropantoate + 5,6,7,8-Tetrahydrofolate  (cytosol)
   Genes: NP_626504.1

121. 2-dehydropantoate 2-reductase, EC 1.1.1.169
   2-Dehydropantoate + H+ + NADPH -> NADP+ + (R)-Pantoate  (cytosol)
   Genes: NP_624781.1 or NP_631213.1

122. NAD diphosphatase, EC 3.6.1.9
   H2O + NAD+ -> AMP + 2 H+ + NMN  (cytosol)
   Genes: NP_628542.1 or NP_629629.1

123. NMN nucleosidase, EC 3.2.2.14
   H2O + NMN -> H+ + Nicotinamide + Alpha-D-Ribose 5-phosphate  (cytosol)

124. Nicotinamidase, EC 3.5.1.19
   H2O + Nicotinamide -> Nicotinate + Ammonium  (cytosol)
   Genes: NP_627144.1 or NP_628630.1 or NP_631503.1

125. NAD kinase, EC 2.7.1.23
   ATP + NAD+ -> ADP + H+ + NADP+  (cytosol)
   Genes: NP_624731.1 or NP_626052.1

126. NAD synthase (nh3), EC 6.3.1.5
   ATP + Deamino-NAD+ + Ammonium -> AMP + H+ + NAD+ + Diphosphate  (cytosol)
   Genes: NP_624822.1 or NP_626488.1

127. Ribosylnicotinamide kinase, EC 2.7.1.22
   ATP + N Ribosylnicotinamide C11H15N2O5 -> ADP + H+ + NMN  (cytosol)
   Genes: NP_631192.1

128. (L-seryl)adenylate synthase
   ATP + H+ + L-Serine <-> Diphosphate + L-seryl-AMP  (cytosol)
   Genes: NP_630012.1

Genes: NP_629495.1, NP_628902.1, NP_625436.1, NP_625825.1, NP_628039.1, NP_627592.1, NP_628992.1, NP_626236.1, NP_627656.1, NP_625110.1, NP_628113.1, NP_626922.1, NP_630167.1, NP_625274.1, NP_627012.1, NP_627590.1, NP_625532.1, NP_626119.1, NP_627365.1, NP_626797.1, NP_626921.1, NP_630730.1, NP_624995.1, NP_628138.1, NP_629627.1, NP_631846.1, NP_631720.1, NP_626851.1, NP_628656.1, NP_628657.1, NP_627606.1, NP_627604.1, NP_629289.1, NP_624881.1, NP_628745.1, NP_630835.1, NP_626259.1, NP_733653.1, NP_627774.1, NP_628739.1, NP_631603.1, NP_625309.1, NP_625369.1, NP_629252.1, NP_626257.1, NP_624781.1, NP_631213.1, NP_629822.1, NP_733683.1, NP_631556.1, NP_627036.1, NP_625569.1, NP_625979.1, NP_629982.1, NP_629838.1, NP_627506.1, NP_630351.1, NP_631629.1, NP_624723.1, NP_628635.1, NP_627318.1, NP_625209.1, NP_627529.1, NP_628046.1, NP_630832.1, NP_630494.1, NP_627609.1, NP_625792.1, NP_627528.1, NP_631397.1, NP_629698.1, NP_627607.1, NP_627072.1, NP_626185.1, NP_626413.1, NP_628630.1, NP_629622.1, NP_625960.1, NP_630823.1, NP_733562.1, NP_626446.1, NP_629824.1, NP_628408.1, NP_628407.1, NP_626504.1, NP_628542.1, NP_629629.1, NP_624731.1, NP_626052.1, NP_624822.1, NP_626488.1, NP_627144.1, NP_631503.1, NP_627589.1, NP_624878.1, NP_628536.1, NP_628655.1, NP_625565.1, NP_626032.1, NP_733602.1, NP_628556.1, NP_628586.1, NP_628743.1, NP_624671.1, NP_627588.1, NP_628896.1, NP_627521.1, NP_625072.1, NP_733535.1, NP_624527.1, NP_629500.1, NP_733684.1, NP_629703.1, NP_628144.1, NP_733560.1, NP_625931.1, NP_625721.1, NP_625724.1, NP_631192.1, NP_630012.1, NP_630686.1, NP_625831.1, NP_627222.1, NP_626366.1, NP_733558.1, NP_629697.1, NP_626363.1, NP_627182.1, NP_627527.1, NP_630142.1

Subsystem: Cofactor and Prosthetic Group Biosynthesis